Organism: Elaeis guineensis
Source: MapMan bin assignment (PLAZA 5.0)

Genes assigned to this bin (2):
- p5.00_sc00065_p0008
- p5.00_sc00254_p0014

MapMan bin: RNA biosynthesis > organelle machinery > RNA polymerase activities > plastid-encoded RNA polymerase (PEP) complex > essential co-factor components > component PAP10/TrxZ
Identifier: 15.6.1.2.2.10
Parent bin: RNA biosynthesis > organelle machinery > RNA polymerase activities > plastid-encoded RNA polymerase (PEP) complex > essential co-factor components
